Hopanoid biosynthesis in Methylorubrum populi BJ001

Class: Secondary metabolite biosynthesis. Proteins placed by automatic annotation (unreviewed entries).

Other members. Genes: Mpop_1835 (B1ZIH8)
